Pyridoxal 5'-phosphate biosynthesis in Blastomyces gilchristii SLH14081

Class: Cofactor biosynthesis. Proteins placed by automatic annotation (unreviewed entries).

Member: pyridoxal 5'-phosphate synthase (glutamine hydrolyzing) (EC 4.3.3.6). Genes: BDBG_08501 (A0A179UZK3)
  aldehydo-D-ribose 5-phosphate + D-glyceraldehyde 3-phosphate + L-glutamine = pyridoxal 5'-phosphate + L-glutamate + phosphate + 3 H2O + H(+) [RHEA:31507]
